# RNA biosynthesis > DNA-dependent RNA polymerase complexes > RNA polymerase III complex > subunit NRPC5

Organism: Oryza sativa Japonica Group
Source: MapMan bin assignment (MapMan store resource 541)

Genes assigned to this bin (2):
- LOC4327549 (DNA-directed RNA polymerases II and IV subunit 5A)
- LOC9270850 (DNA-directed RNA polymerases II and IV subunit 5A)

Identifier: 15.1.3.5
Parent bin: RNA biosynthesis > DNA-dependent RNA polymerase complexes > RNA polymerase III complex
